Protein pupylation in Mycolicibacterium canariasense

Class: Protein modification. Proteins placed by automatic annotation (unreviewed entries).

Other members. Genes: pafA (RMCC_3010, A0A100WCM8)
